DNA replication in Thiolapillus brandeum

Class: Genetic information processing. Proteins placed by automatic annotation (unreviewed entries).

Member: ribonucleoside-diphosphate reductase (EC 1.17.4.1). Genes: nrdA (TBH_C0607, A0A7U6GH63), nrdF (TBH_C0606, A0A7U6GH97)
  a 2'-deoxyribonucleoside 5'-diphosphate + [thioredoxin]-disulfide + H2O = a ribonucleoside 5'-diphosphate + [thioredoxin]-dithiol [RHEA:23252]
